Pathway: Ribosome - Brugia malayi (filaria)
KEGG pathway bmy03010
Organism: Brugia malayi (filaria) (Eukaryotes > Animals > other Ecdysozoa > Nematodes)
The steps and any description are KEGG's general ones. This genome's genes are matched to them by orthology.
Only part of this genome's gene assignments is listed here.
Class: Genetic Information Processing > Translation

Genes
  Bm15510 (BM_BM15510): small subunit 18S ribosomal RNA [K01979]
  Bm15515 (BM_BM15515): small subunit 18S ribosomal RNA [K01979]
  Bm15525 (BM_BM15525): small subunit 18S ribosomal RNA [K01979]
  Bm15565 (BM_BM15565): small subunit 18S ribosomal RNA [K01979]
  Bm16201 (BM_BM16201): small subunit 18S ribosomal RNA [K01979]
  Bm15539 (BM_BM15539): large subunit 5S ribosomal RNA [K01981]
  Bma-mrpl-1 (BM_BM7752): large subunit ribosomal protein L1 [K02863]
  Bma-mrpl-10 (BM_BM4725): large subunit ribosomal protein L10 [K02864]
  Bma-rpl-1 (BM_BM7034): large subunit ribosomal protein L10Ae [K02865]
  Bma-rpl-10.2 (BM_BM13774): large subunit ribosomal protein L10e [K02866]
  Bma-mrpl-11 (BM_BM1749): large subunit ribosomal protein L11 [K02867]
  Bm13718 (BM_BM13718): large subunit ribosomal protein L11e [K02868]
  Bma-rpl-12 (BM_BM4704): large subunit ribosomal protein L12e [K02870]
  Bma-mrpl-13 (BM_BM3353): large subunit ribosomal protein L13 [K02871]
  Bma-rpl-13 (BM_BM14043): large subunit ribosomal protein L13e [K02873]
  Bm4111 (BM_BM4111): large subunit ribosomal protein L14 [K02874]
  Bma-rpl-14 (BM_BM1953): large subunit ribosomal protein L14e [K02875]
  Bma-mrpl-15 (BM_BM7194): large subunit ribosomal protein L15 [K02876]
  Bma-rpl-15 (BM_BM13888): large subunit ribosomal protein L15e [K02877]
  Bma-mrpl-16 (BM_BM5532): large subunit ribosomal protein L16 [K02878]
  Bma-mrpl-17 (BM_BM575): large subunit ribosomal protein L17 [K02879]
  Bma-rpl-17 (BM_BM6674): large subunit ribosomal protein L17e [K02880]
  Bma-mrpl-18.2 (BM_BM13163): large subunit ribosomal protein L18 [K02881]
  Bma-rpl-20 (BM_BM13771): large subunit ribosomal protein L18Ae [K02882]
  Bma-rpl-18 (BM_BM6570): large subunit ribosomal protein L18e [K02883]
  Bma-rpl-19 (BM_BM2095): large subunit ribosomal protein L19e [K02885]
  Bma-mrpl-2 (BM_BM4458): large subunit ribosomal protein L2 [K02886]
  Bma-mrpl-20 (BM_BM6647): large subunit ribosomal protein L20 [K02887]
  Bma-mrpl-21 (BM_BM4049): large subunit ribosomal protein L21 [K02888]
  Bma-rpl-21 (BM_BM2198): large subunit ribosomal protein L21e [K02889]
  Bma-mrpl-22 (BM_BM6445): large subunit ribosomal protein L22 [K02890]
  Bma-rpl-22.2 (BM_BM12981): large subunit ribosomal protein L22e [K02891]
  Bma-rpl-22.1 (BM_BM2417): large subunit ribosomal protein L22e [K02891]
  Bma-mrpl-23 (BM_BM5674): large subunit ribosomal protein L23 [K02892]
  Bm4425 (BM_BM4425): large subunit ribosomal protein L23Ae [K02893]
  Bma-rpl-23 (BM_BM1765): large subunit ribosomal protein L23e [K02894]
  Bma-mrpl-24 (BM_BM4577): large subunit ribosomal protein L24 [K02895]
  Bma-rpl-24.1 (BM_BM13893): large subunit ribosomal protein L24e [K02896]
  Bma-rpl-24.2 (BM_BM13894): large subunit ribosomal protein L24e [K02896]
  Bma-rpl-26 (BM_BM3671): large subunit ribosomal protein L26e [K02898]
  Bm13898 (BM_BM13898): large subunit ribosomal protein L27Ae [K02900]
  Bma-rpl-27 (BM_BM14061): large subunit ribosomal protein L27e [K02901]
  Bma-mrpl-28 (BM_BM6002): large subunit ribosomal protein L28 [K02902]
  Bma-rpl-28 (BM_BM5349): large subunit ribosomal protein L28e [K02903]
  Bma-rpl-29 (BM_BM1844): large subunit ribosomal protein L29e [K02905]
  Bma-mrps-18C (BM_BM2405): large subunit ribosomal protein L3 [K02906]
  Bma-mrpl-30 (BM_BM6178): large subunit ribosomal protein L30 [K02907]
  Bma-rpl-30 (BM_BM14007): large subunit ribosomal protein L30e [K02908]
  Bma-rpl-31 (BM_BM6250): large subunit ribosomal protein L31e [K02910]
  Bma-mrpl-32 (BM_BM2482): large subunit ribosomal protein L32 [K02911]
  Bma-rpl-32 (BM_BM13779): large subunit ribosomal protein L32e [K02912]
  Bm5448 (BM_BM5448): large subunit ribosomal protein L33 [K02913]
  Bma-rpl-34 (BM_BM2708): large subunit ribosomal protein L34e [K02915]
  Bma-mrpl-35 (BM_BM5054): large subunit ribosomal protein L35 [K02916]
  Bma-rpl-33.1 (BM_BM3270): large subunit ribosomal protein L35Ae [K02917]
  Bma-rpl-33.2 (BM_BM408): large subunit ribosomal protein L35Ae [K02917]
  Bma-rpl-35 (BM_BM14065): large subunit ribosomal protein L35e [K02918]
  Bma-mrpl-36 (BM_BM5011): large subunit ribosomal protein L36 [K02919]
  Bma-rpl-36 (BM_BM14726): large subunit ribosomal protein L36e [K02920]
  Bma-rpl-43 (BM_BM13720): large subunit ribosomal protein L37Ae [K02921]
  Bm14074 (BM_BM14074): large subunit ribosomal protein L37e [K02922]
  Bma-rpl-38 (BM_BM14081): large subunit ribosomal protein L38e [K02923]
  Bma-rpl-39 (BM_BM13650): large subunit ribosomal protein L39e [K02924]
  Bma-rpl-3 (BM_BM3331): large subunit ribosomal protein L3e [K02925]
  Bma-mrpl-4 (BM_BM5940): large subunit ribosomal protein L4 [K02926]
  Bma-ubq-2 (BM_BM13651): ubiquitin-like protein, putative [K02927]
  Bma-rpl-36.A (BM_BM14073): large subunit ribosomal protein L44e [K02929]
  Bma-rpl-4 (BM_BM1700): large subunit ribosomal protein L4e [K02930]
  Bma-rpl-5 (BM_BM4350): large subunit ribosomal protein L5e [K02932]
  Bma-rpl-6 (BM_BM5430): large subunit ribosomal protein L6e [K02934]
  Bma-mrpl-12 (BM_BM6255): large subunit ribosomal protein L7/L12 [K02935]
  Bm6341 (BM_BM6341): large subunit ribosomal protein L7Ae [K02936]
  Bm9239 (BM_BM9239): large subunit ribosomal protein L7Ae [K02936]
  Bma-rpl-7 (BM_BM4323): large subunit ribosomal protein L7e [K02937]
  Bma-rpl-2 (BM_BM13941): large subunit ribosomal protein L8e [K02938]
  Bma-mrpl-9 (BM_BM1706): large subunit ribosomal protein L9 [K02939]
  Bma-rpl-9 (BM_BM5378): large subunit ribosomal protein L9e [K02940]
  Bma-rla-0 (BM_BM13768): large subunit ribosomal protein LP0 [K02941]
  Bma-rla-1 (BM_BM13905): large subunit ribosomal protein LP1 [K02942]
  Bm6949 (BM_BM6949): large subunit ribosomal protein LP2 [K02943]
  Bma-mrps-10 (BM_BM6387): small subunit ribosomal protein S10 [K02946]
  Bma-rps-10 (BM_BM2998): small subunit ribosomal protein S10e [K02947]
  Bma-mrps-11 (BM_BM6181): small subunit ribosomal protein S11 [K02948]
  Bma-rps-11 (BM_BM13896): small subunit ribosomal protein S11e [K02949]
  Bma-mrps-12 (BM_BM13900): small subunit ribosomal protein S12 [K02950]
  Bma-rps-12 (BM_BM14059): small subunit ribosomal protein S12e [K02951]
  Bma-rps-13 (BM_BM13719): small subunit ribosomal protein S13e [K02953]
  Bma-rps-14 (BM_BM13721): small subunit ribosomal protein S14e [K02955]
  Bma-rps-22 (BM_BM13902): small subunit ribosomal protein S15Ae [K02957]
  Bma-rps-15 (BM_BM13783): small subunit ribosomal protein S15e [K02958]
  Bma-mrps-16 (BM_BM4470): small subunit ribosomal protein S16 [K02959]
  Bma-rps-16 (BM_BM13901): small subunit ribosomal protein S16e [K02960]
  Bma-mrps-17 (BM_BM1986): small subunit ribosomal protein S17 [K02961]
  Bma-rps-17 (BM_BM5675): small subunit ribosomal protein S17e [K02962]
  Bm16930 (BM_BM16930): small subunit ribosomal protein S18 [K02963]
  Bma-mrps-18A (BM_BM7366): small subunit ribosomal protein S18 [K02963]
  Bma-rps-18 (BM_BM14046): small subunit ribosomal protein S18e [K02964]
  Bma-rps-19.1 (BM_BM12929): small subunit ribosomal protein S19e [K02966]
  Bma-rps-19.2 (BM_BM14060): small subunit ribosomal protein S19e [K02966]
  Bma-mrps-2 (BM_BM5941): small subunit ribosomal protein S2 [K02967]
  Bma-rps-20 (BM_BM7237): small subunit ribosomal protein S20e [K02969]
  Bma-mrps-21 (BM_BM3687): small subunit ribosomal protein S21 [K02970]
  Bma-rps-21 (BM_BM3895): small subunit ribosomal protein S21e [K02971]
  Bma-rps-23.2 (BM_BM3673): small subunit ribosomal protein S23e [K02973]
  Bma-rps-23.1 (BM_BM9959): small subunit ribosomal protein S23e [K02973]
  Bma-rps-24 (BM_BM5634): small subunit ribosomal protein S24e [K02974]
  Bma-rps-26 (BM_BM3930): small subunit ribosomal protein S26e [K02976]
  Bm4628 (BM_BM4628): ubiquitin, putative [K02977]
  Bma-rps-27 (BM_BM13911): small subunit ribosomal protein S27e [K02978]
  Bma-rps-28 (BM_BM14082): small subunit ribosomal protein S28e [K02979]
  Bma-rps-29 (BM_BM14084): small subunit ribosomal protein S29e [K02980]
  Bm10969 (BM_BM10969): small subunit ribosomal protein S2e [K02981]
  Bma-rps-2 (BM_BM2853): small subunit ribosomal protein S2e [K02981]
  Bma-rps-30 (BM_BM2410): small subunit ribosomal protein S30e [K02983]
  Bma-rps-1 (BM_BM4490): small subunit ribosomal protein S3Ae [K02984]
  Bma-rps-3 (BM_BM2320): small subunit ribosomal protein S3e [K02985]
  Bma-rps-4 (BM_BM6533): small subunit ribosomal protein S4e [K02987]
  Bma-mrps-5 (BM_BM3089): small subunit ribosomal protein S5 [K02988]
  Bma-rps-5 (BM_BM14042): small subunit ribosomal protein S5e [K02989]
  Bma-mrps-6 (BM_BM5369): small subunit ribosomal protein S6 [K02990]
  Bma-rps-6 (BM_BM13882): Uncharacterized protein [K02991]
  Bma-mrps-7 (BM_BM6915): small subunit ribosomal protein S7 [K02992]
  Bma-rps-7 (BM_BM14049): small subunit ribosomal protein S7e [K02993]
  Bma-rps-8 (BM_BM14039): small subunit ribosomal protein S8e [K02995]
  Bma-mrps-9 (BM_BM7784): small subunit ribosomal protein S9 [K02996]
  Bma-rps-9 (BM_BM14045): small subunit ribosomal protein S9e [K02997]
  Bma-rps-0 (BM_BM1783): small subunit ribosomal protein SAe [K02998]
  Bma-rack-1 (BM_BM13688): guanine nucleotide-binding protein subunit beta-2-like 1 protein [K14753]
  Bm1008 (BM_BM1008): peptidyl-tRNA hydrolase ICT1 (large subunit ribosomal protein L58) [K15033; EC 3.1.1.29]
  Bm5184 (BM_BM5184): peptidyl-tRNA hydrolase ICT1 (large subunit ribosomal protein L58) [K15033; EC 3.1.1.29]
  Bma-mrps-18B (BM_BM5778): small subunit ribosomal protein S18b, mitochondrial [K16174]
  Bma-mrps-22 (BM_BM2188): small subunit ribosomal protein S22 [K17401]
  Bma-mrps-23 (BM_BM7622): small subunit ribosomal protein S23 [K17402]
  Bma-mrps-24 (BM_BM3792): small subunit ribosomal protein S24 [K17403]
  Bma-mrps-25.2 (BM_BM6850): small subunit ribosomal protein S25 [K17404]
  Bm4995 (BM_BM4995): small subunit ribosomal protein S27 [K17406]
  Bma-dap-3 (BM_BM2181): small subunit ribosomal protein S29 [K17408]
  Bma-mrps-30 (BM_BM1840): small subunit ribosomal protein S30 [K17409]
  Bma-mrps-31 (BM_BM2503): small subunit ribosomal protein S31 [K17410]
  Bma-mrps-34 (BM_BM5127): small subunit ribosomal protein S34 [K17412]
  Bma-mrps-35.2 (BM_BM6471): small subunit ribosomal protein S35 [K17413]
  Bma-mrpl-37 (BM_BM6656): large subunit ribosomal protein L37 [K17418]
  Bma-mrpl-38 (BM_BM6363): large subunit ribosomal protein L38 [K17419]
  Bma-mrpl-39 (BM_BM8726): large subunit ribosomal protein L39 [K17420]
  Bma-mrpl-41 (BM_BM1805): large subunit ribosomal protein L41 [K17422]
  Bma-lpl-1 (BM_BM7383): large subunit ribosomal protein L42 [K17423]
  Bma-mrpl-34 (BM_BM2361): large subunit ribosomal protein L43 [K17424]
  Bma-mrpl-46 (BM_BM6861): large subunit ribosomal protein L46 [K17427]
  Bma-mrpl-47 (BM_BM1728): large subunit ribosomal protein L47 [K17428]
  Bm2992 (BM_BM2992): large subunit ribosomal protein L48 [K17429]
  Bma-mrpl-49 (BM_BM5350): large subunit ribosomal protein L49 [K17430]
  Bma-mrpl-50 (BM_BM5879): large subunit ribosomal protein L50 [K17431]
  Bma-mrpl-51 (BM_BM5756): large subunit ribosomal protein L51 [K17432]
  Bm4221 (BM_BM4221): large subunit ribosomal protein L52 [K17433]
  Bm1_24710: large subunit ribosomal protein L53 [K17434]
  Bma-mrpl-54 (BM_BM3592): large subunit ribosomal protein L54 [K17435]
  Bma-mrpl-55 (BM_BM12886): large subunit ribosomal protein L55 [K17436]
  Bma-let-630 (BM_BM7285): pentatricopeptide repeat domain-containing protein 3 (small subunit ribosomal protein S39) [K17659]
  KEF88_r02: mitochondrial 12S ribosomal RNA [K26191]
  KEF88_r01: mitochondrial 16S ribosomal RNA [K26192]
